# Amino sugar and nucleotide sugar metabolism - Mammaliicoccus vitulinus
KEGG pathway mvt00520
Organism: Mammaliicoccus vitulinus (Prokaryotes > Bacteria > Bacilli > Mammaliicoccus)
The steps and any description are KEGG's general ones. This genome's genes are matched to them by orthology.
Class: Metabolism > Glycan biosynthesis and metabolism

UDP-MurNAc biosynthesis, Fru-6P => UDP-MurNAc (module M00995, complete in this genome):
1. D-Fructose 6-phosphate => D-Glucosamine 6-phosphate. L-Glutamine + D-Fructose 6-phosphate <=> L-Glutamate + D-Glucosamine 6-phosphate (R00768, EC 2.6.1.16). Catalysed by glutamine---fructose-6-phosphate transaminase (isomerizing): glmS (I6J10_09210).
2. D-Glucosamine 6-phosphate <=> alpha-D-Glucosamine 1-phosphate. alpha-D-Glucosamine 1-phosphate <=> D-Glucosamine 6-phosphate (R02060, EC 5.4.2.10). Catalysed by phosphoglucosamine mutase: I6J10_09215.
3. alpha-D-Glucosamine 1-phosphate => N-Acetyl-alpha-D-glucosamine 1-phosphate. Acetyl-CoA + alpha-D-Glucosamine 1-phosphate <=> CoA + N-Acetyl-alpha-D-glucosamine 1-phosphate (R05332, EC 2.3.1.157). Catalysed by bifunctional UDP-N-acetylglucosamine pyrophosphorylase / glucosamine-1-phosphate N-acetyltransferase: glmU (I6J10_11625).
4. N-Acetyl-alpha-D-glucosamine 1-phosphate => UDP-N-acetyl-alpha-D-glucosamine. UTP + N-Acetyl-alpha-D-glucosamine 1-phosphate <=> Diphosphate + UDP-N-acetyl-alpha-D-glucosamine (R00416, EC 2.7.7.23). Catalysed by bifunctional UDP-N-acetylglucosamine pyrophosphorylase / glucosamine-1-phosphate N-acetyltransferase: glmU.
5. UDP-N-acetyl-alpha-D-glucosamine => UDP-N-acetyl-3-(1-carboxyvinyl)-D-glucosamine. Phosphoenolpyruvate + UDP-N-acetyl-alpha-D-glucosamine <=> UDP-N-acetyl-3-(1-carboxyvinyl)-D-glucosamine + Orthophosphate (R00660, EC 2.5.1.7). Catalysed by UDP-N-acetylglucosamine 1-carboxyvinyltransferase: murA (I6J10_07850), I6J10_07975.
6. UDP-N-acetyl-3-(1-carboxyvinyl)-D-glucosamine => UDP-N-acetylmuramate. UDP-N-acetylmuramate + NAD+ <=> UDP-N-acetyl-3-(1-carboxyvinyl)-D-glucosamine + NADH + H+ (R03191, EC 1.3.1.98). Catalysed by UDP-N-acetylmuramate dehydrogenase: I6J10_01065. Alternatively: UDP-N-acetylmuramate + NADP+ <=> UDP-N-acetyl-3-(1-carboxyvinyl)-D-glucosamine + NADPH + H+ (R03192, EC 1.3.1.98). Catalysed by UDP-N-acetylmuramate dehydrogenase: I6J10_01065.

UDP-Glc biosynthesis, Glc => UDP-Glc (module M00549, complete in this genome):
1. alpha-D-Glucose => alpha-D-Glucose 6-phosphate. ATP + alpha-D-Glucose <=> ADP + alpha-D-Glucose 6-phosphate (R01786, EC 2.7.1.2). Catalysed by glucokinase: I6J10_05190.
2. alpha-D-Glucose 6-phosphate <=> D-Glucose 1-phosphate. D-Glucose 1-phosphate <=> alpha-D-Glucose 6-phosphate (R00959, EC 5.4.2.2). Catalysed by phosphoglucomutase: I6J10_00220.
3. D-Glucose 1-phosphate <=> UDP-glucose. UTP + D-Glucose 1-phosphate <=> Diphosphate + UDP-glucose (R00289, EC 2.7.7.9). Catalysed by UTP--glucose-1-phosphate uridylyltransferase: galU (I6J10_00215).

Further reactions:
D-Fructose 6-phosphate <=> D-Mannose 6-phosphate. D-Mannose 6-phosphate <=> D-Fructose 6-phosphate (R00772, EC 5.3.1.8). Catalysed by mannose-6-phosphate isomerase: manA (I6J10_08185).
D-Glucosamine 6-phosphate => D-Fructose 6-phosphate. D-Glucosamine 6-phosphate + H2O <=> D-Fructose 6-phosphate + Ammonia (R00765, EC 3.5.99.6). Catalysed by glucosamine-6-phosphate deaminase: nagB (I6J10_12065).
UDP-N-acetyl-alpha-D-glucosamine <=> UDP-N-acetyl-D-mannosamine (R00420, EC 5.1.3.14). Catalysed by UDP-N-acetylglucosamine 2-epimerase (non-hydrolysing): wecB (I6J10_07905).
N-Acetyl-D-mannosamine 6-phosphate <=> N-Acetyl-D-glucosamine 6-phosphate. N-Acetyl-D-glucosamine 6-phosphate <=> N-Acetyl-D-mannosamine 6-phosphate (R02087, EC 5.1.3.9). Catalysed by N-acylglucosamine-6-phosphate 2-epimerase: I6J10_12060.
N-Acetyl-D-glucosamine 6-phosphate => D-Glucosamine 6-phosphate. N-Acetyl-D-glucosamine 6-phosphate + H2O <=> D-Glucosamine 6-phosphate + Acetate (R02059, EC 3.5.1.25). Catalysed by N-acetylglucosamine-6-phosphate deacetylase: nagA (I6J10_06750).
N-Acetyl-D-glucosamine => N-Acetyl-D-glucosamine 6-phosphate. Protein N(pi)-phospho-L-histidine + N-Acetyl-D-glucosamine <=> Protein histidine + N-Acetyl-D-glucosamine 6-phosphate (R05199, EC 2.7.1.193). Catalysed by sugar PTS system EIIA component: I6J10_04550; N-acetylglucosamine PTS system EIICBA or EIICB component: I6J10_00005, I6J10_10150.
N-Acetylmuramic acid 6-phosphate <=> N-Acetyl-D-glucosamine 6-phosphate. (R)-Lactate + N-Acetyl-D-glucosamine 6-phosphate <=> N-Acetylmuramic acid 6-phosphate + H2O (R08555, EC 4.2.1.126). Catalysed by N-acetylmuramic acid 6-phosphate etherase: murQ (I6J10_09560).
N-Acetylmuramate => N-Acetylmuramic acid 6-phosphate. N-Acetylmuramate + Protein N(pi)-phospho-L-histidine <=> N-Acetylmuramic acid 6-phosphate + Protein histidine (R08559, EC 2.7.1.192). Catalysed by sugar PTS system EIIA component: I6J10_04550.
alpha-D-Glucose 6-phosphate <=> beta-D-Fructose 6-phosphate (R02740, EC 5.3.1.9). Catalysed by glucose-6-phosphate isomerase: I6J10_01870.
alpha-D-Glucose 6-phosphate <=> D-Fructose 6-phosphate (R13199, EC 5.3.1.9). Catalysed by glucose-6-phosphate isomerase: I6J10_01870.
Arabinan => L-Arabinose. Arabinan + H2O <=> Arabinan + L-Arabinose (R01762, EC 3.2.1.55). Catalysed by alpha-L-arabinofuranosidase: I6J10_10700.
D-Fructose => D-Fructose 6-phosphate. ATP + D-Fructose <=> ADP + D-Fructose 6-phosphate (R00760, EC 2.7.1.4). Catalysed by fructokinase: I6J10_08960.
D-Glucose => alpha-D-Glucose 6-phosphate. Protein N(pi)-phospho-L-histidine + D-Glucose <=> Protein histidine + alpha-D-Glucose 6-phosphate (R02738, EC 2.7.1.199). Catalysed by sugar PTS system EIIA component: I6J10_04550; maltose/glucose PTS system EIICB component: malX (I6J10_03555), I6J10_12055; glucose PTS system EIICBA or EIICB component: I6J10_04205.

Other genes on the map:
I6J10_08680: N-acetylneuraminate lyase [K01639; EC 4.1.3.3]
I6J10_00280: nucleotide sugar dehydrogenase [K02472; EC 1.1.1.336]
I6J10_02395: nucleotide sugar dehydrogenase [K02472; EC 1.1.1.336]
I6J10_00245: polysaccharide biosynthesis protein [K15894; EC 4.2.1.115]

Modules complete in this genome:
UDP-Glc biosynthesis, Glc => UDP-Glc (M00549)
UDP-GlcNAc biosynthesis, prokaryotes, Fru-6P => UDP-GlcNAc (M00909)
UDP-MurNAc biosynthesis, Fru-6P => UDP-MurNAc (M00995)
